A KEGG organism pathway
Organism: Halobaculum magnesiiphilum (Prokaryotes > Archaea > Methanobacteriota > Halobaculum)
Derived from the reference map by orthology, which does not show that the pathway is active here.

Genes
* K6T50_10480: protein translocase SEC61 complex subunit gamma [K07342]
* K6T50_01520: CDC48 family AAA ATPase [K13525]
* K6T50_06540: CDC48 family AAA ATPase [K13525]
* K6T50_08435: Hsp20/alpha crystallin family protein [K13993]
* K6T50_11990: Hsp20/alpha crystallin family protein [K13993]
* K6T50_12765: Hsp20/alpha crystallin family protein [K13993]
* K6T50_17390: Hsp20/alpha crystallin family protein [K13993]
* K6T50_18640: Hsp20/alpha crystallin family protein [K13993]
* K6T50_13680: translation initiation factor IF-2 subunit alpha [K03237]

The pathway described above: Protein processing in endoplasmic reticulum - Halobaculum magnesiiphilum
KEGG pathway hmp04141
Class: Genetic Information Processing > Folding, sorting and degradation

The endoplasmic reticulum (ER) is a subcellular organelle where proteins are folded with the help of lumenal chaperones. Newly synthesized peptides enter the ER via the sec61 pore and are glycosylated. Correctly folded proteins are packaged into transport vesicles that shuttle them to the Golgi complex. Misfolded proteins are retained within the ER lumen in complex with molecular chaperones. Proteins that are terminally misfolded bind to BiP and are directed toward degradation through the proteasome in a process called ER-associated degradation (ERAD). Accumulation of misfolded proteins in the ER causes ER stress and activates a signaling pathway called the unfolded protein response (UPR). In certain severe situations, however, the protective mechanisms activated by the UPR are not sufficient to restore normal ER function and cells die by apoptosis.
